Pathway: Flagellar assembly - Cobetia sp. AM6
KEGG pathway cobe02040
Organism: Cobetia sp. AM6 (Prokaryotes > Bacteria > other Gammaproteobacteria > Cobetia)
Derived from the reference map by orthology, which does not show that the pathway is active here.
Class: Cellular Processes > Cell motility

Genes:
- CLAM6_17860: hypothetical protein [K02408]
- fliF (CLAM6_17870): flagellar M-ring protein [K02409]
- fliG (CLAM6_17880): flagellar motor switch protein FliG [K02410]
- CLAM6_17890: hypothetical protein [K02411]
- fliI (CLAM6_17900): flagellum-specific ATP synthase [K02412; EC 7.4.2.8]
- fliJ (CLAM6_17910): flagellar protein FliJ [K02413]
- CLAM6_17920: hypothetical protein [K02414]
- fliL (CLAM6_17930): flagellar basal body-associated protein FliL [K02415]
- fliM (CLAM6_17940): flagellar motor switch protein FliM [K02416]
- fliN (CLAM6_17950): flagellar motor switch protein FliN [K02417]
- CLAM6_17960: hypothetical protein [K02418]
- fliP (CLAM6_17970): flagellar biosynthetic protein FliP [K02419]
- fliQ (CLAM6_17980): flagellar export apparatus protein FliQ [K02420]
- fliR (CLAM6_17990): flagellar biosynthetic protein FliR [K02421]
- CLAM6_18150: hypothetical protein [K03516]
- flhA (CLAM6_18160): flagellar biosynthesis protein FlhA [K02400]
- flhB (CLAM6_18170): flagellar biosynthesis protein FlhB [K02401]
- CLAM6_18120: hypothetical protein [K02386]
- flgB (CLAM6_18100): flagellar basal body rod protein FlgB [K02387]
- flgC (CLAM6_18090): flagellar basal-body rod protein FlgC [K02388]
- flgD (CLAM6_18080): basal-body rod modification protein FlgD [K02389]
- flgE (CLAM6_18070): flagellar hook protein FlgE [K02390]
- CLAM6_18060: flagellar basal body protein [K02391]
- flgG (CLAM6_18050): flagellar basal-body rod protein FlgG [K02392]
- flgH (CLAM6_18040): flagellar L-ring protein [K02393]
- flgI (CLAM6_18030): flagellar P-ring protein [K02394]
- flgJ (CLAM6_18020): flagellar rod assembly protein/muramidase FlgJ [K02395]
- flgK (CLAM6_18010): flagellar hook-associated protein 1 [K02396]
- flgL (CLAM6_18000): flagellar hook-associated protein FlgL [K02397]
- flaA (CLAM6_17850): flagellin [K02406]
- fliD (CLAM6_18320): flagellar hook-associated protein 2 [K02407]
- fliS (CLAM6_18310): flagellar protein FliS [K02422]
- CLAM6_18300: hypothetical protein [K02423]
- CLAM6_18260: flagellar motor protein MotA [K02556]
- motB (CLAM6_18250): flagellar motor protein MotB [K02557]
- CLAM6_18130: hypothetical protein [K02398]
- CLAM6_18140: hypothetical protein [K02399]
- rpoD (CLAM6_30420): RNA polymerase sigma factor RpoD [K03086]
- CLAM6_18280: hypothetical protein [K02403]
- flhC (CLAM6_18270): flagellar transcriptional regulator FlhC [K02402]
- CLAM6_06890: RNA polymerase sigma-54 factor [K03092]
- fliA (CLAM6_17840): RNA polymerase sigma factor FliA [K02405]
